L-homocysteine biosynthesis in Candidatus Methylomirabilis lanthanidiphila

Class: Amino-acid biosynthesis. Proteins placed by automatic annotation (unreviewed entries).

Sub-pathway: L-homocysteine from S-adenosyl-L-homocysteine
Step 1 of 1: adenosylhomocysteinase (EC 3.13.2.1). Genes: ahcY (MELA_01305, A0A564ZHW0)
  S-adenosyl-L-homocysteine + H2O = L-homocysteine + adenosine [RHEA:21708]
